Lysine catabolism

Organism: Schizosaccharomyces pombe
Source: Reactome R-SPO-71064; GO: obsolete lysine catabolic process (GO:0006554)

Inferred computationally, by protein orthology, from the curated human pathway; names of forms and residue numbers follow that pathway's proteins.

References, PMID: 12126930, 6434529

Part of: Amino acid and derivative metabolism

Steps, following the curated links (steps without a link are placed after those that make their inputs), forming a cycle whose starting point here is arbitrary:

(1) lysine + alpha-ketoglutarate +NADPH + H+ => saccharopine + NADP+ + H2O
H+ + 2OG + NADPH + L-Lys -> SACN + NADP+ + H2O
Compartment: mitochondrial matrix
Enzyme or catalyst: AASS tetramer, saccharopine dehydrogenase (NADP+, L-lysine-forming) activity (EC 1.5.1.8)
Where:
  2OG = 2-oxoglutarate(2-)
  L-Lys = L-lysinium(1+)
  SACN = L-saccharopinate(1-)
  AASS tetramer = complex of 4 AASS (lys9)
References, PMID: 6434529, 10775527
Followed by: step 2

(2) AASS tetramer oxidises SACN to 2AMAS
SACN + NAD + H2O -> Glu + H+ + 2AMAS + NADH
Compartment: mitochondrial matrix
Enzyme or catalyst: AASS tetramer, saccharopine dehydrogenase (NAD+, L-glutamate-forming) activity (EC 1.5.1.9)
Where:
  Glu = L-glutamate(1-)
  2AMAS = L-allysine zwitterion
References, PMID: 6434529, 10775527
Followed by: step 3

(3) 2-oxoadipate + L-glutamate => 2-oxoglutarate + L-2-aminoadipate
Glu + 2-OA -> 2OG + 2AMA
Compartment: mitochondrial matrix
Enzyme or catalyst: AADAT dimer, L-2-aminoadipate:2-oxoglutarate transaminase activity (EC 2.6.1.39)
Where:
  2-OA = 2-oxoadipate(2-)
  2AMA = L-2-aminoadipate(1-)
  AADAT dimer = complex of 2 Homologues of PXLP-AADAT
  Homologues of PXLP-AADAT = any of PXLP-AADAT (SPAC56E4.03), PXLP-AADAT (SPBC1773.13), PXLP-AADAT (SPCC569.07)
  PXLP-AADAT (SPAC56E4.03): with N6-pyridoxal phosphate-L-lysine at 263
  PXLP-AADAT (SPBC1773.13): with N6-pyridoxal phosphate-L-lysine at 263
  PXLP-AADAT (SPCC569.07): with N6-pyridoxal phosphate-L-lysine at 263
References, PMID: 12126930, 18056995, 18056996
Followed by: step 1

(4) 2-oxoglutarate + L-2-aminoadipate => 2-oxoadipate + L-glutamate
2OG + 2AMA -> Glu + 2-OA
Compartment: mitochondrial matrix
Enzyme or catalyst: AADAT dimer, L-2-aminoadipate:2-oxoglutarate transaminase activity (EC 2.6.1.39)
References, PMID: 12126930, 18056995, 18056996

(5) CRYM reduces P2C to PPCA
NADPH + P2C + H+ -> PPCA + NADP+
Compartment: peroxisomal matrix
Enzyme or catalyst: CRYM (SPAP11E10.01), delta1-piperideine-2-carboxylate reductase activity (EC 1.5.1.21)
Where:
  P2C = 1-piperideine-2-carboxylic acid zwitterion
  PPCA = L-pipecolic acid zwitterion
References, PMID: 25931162, 17242435
Followed by: step 6

(6) PIPOX oxidises PPCA to P6C
PPCA + O2 -> H2O2 + P6C + H+
Compartment: peroxisomal matrix
Enzyme or catalyst: fap1, L-pipecolate oxidase activity (EC 1.5.3.7)
Where:
  P6C = (S)-1-piperideine-6-carboxylate
References, PMID: 10642506, 24043460

(7) PXLP-K278-PHYKPL tetramer hydrolyses 5PHL
5PHL + H2O -> 2AMAS + NH4+ + Pi
Compartment: mitochondrial matrix
Enzyme or catalyst: PHYKPL tetramer, lyase activity (EC 4)
Where:
  5PHL = erythro-5-phosphonatoooxy-L-lysinium(1-)
  PHYKPL tetramer = complex of 4 PXLP-K278-PHYKPL (SPAC1039.07c)
  PXLP-K278-PHYKPL (SPAC1039.07c): with N6-pyridoxal phosphate-L-lysine at 278
References, PMID: 22241472

Participating genes (7): SPAC1039.07c, SPAC56E4.03, SPAP11E10.01, SPBC1773.13, SPCC569.07, fap1, lys9